4-aminobutanoate degradation in Pomatostomus ruficeps

Class: Amino-acid degradation. Proteins placed by automatic annotation (unreviewed entries).

Member: succinate-semialdehyde dehydrogenase (NAD(+)) (EC 1.2.1.24); succinate-semialdehyde dehydrogenase [NAD(P)(+)] (EC 1.2.1.16). Genes: Aldh5a1 (POSRUF_R06769, A0A7L2T164)
  succinate semialdehyde + NAD(+) + H2O = succinate + NADH + 2 H(+) [RHEA:13217]
